Pathway: Protein export - Oceanicoccus sagamiensis
KEGG pathway osg03060
Organism: Oceanicoccus sagamiensis (Prokaryotes > Bacteria > other Gammaproteobacteria > Oceanicoccus)
Genes are placed on KEGG's reference pathway by orthology. The organism may not use every step.
Class: Genetic Information Processing > Folding, sorting and degradation

The protein export is the active transport of proteins from the cytoplasm to the exterior of the cell, or to the periplasmic compartment in Gram-negative bacteria. The sec dependent pathway is the general protein export system that transports newly synthesized proteins into or across the cell membrane. The translocation channel is formed from a conserved trimeric membrane protein complex, called the Sec61/SecY complex. The twin-arginine translocation (Tat) pathway is another protein transport system that transports folded proteins in bacteria, archaea, and chloroplasts. Many Tat systems comprise three functionally different membrane proteins, TatA, TatB, and TatC, but TatA and TatE seem to have overlapping functions, with TatA having by far the more important role.

## Genes
BST96_10310: preprotein translocase subunit SecY [K03076]
BST96_10120: preprotein translocase subunit SecE [K03073]
BST96_02110: preprotein translocase subunit SecG [K03075]
BST96_15470: protein-export membrane protein SecF [K03074]
BST96_19525: preprotein translocase subunit YajC [K03210]
BST96_06915: hypothetical protein [K03217]
BST96_07605: membrane protein insertase YidC [K03217]
BST96_11705: preprotein translocase subunit SecA [K03070; EC 7.4.2.8]
BST96_16155: prepilin peptidase [K03070; EC 7.4.2.8]
BST96_05375: protein-export chaperone SecB [K03071]
BST96_15485: signal recognition particle protein [K03106; EC 3.6.5.4]
ffs (BST96_17875): signal recognition particle sRNA small type [K01983]
BST96_08650: signal recognition particle-docking protein FtsY [K03110]
tatA (BST96_08720): Sec-independent protein translocase TatA [K03116]
BST96_08715: twin arginine-targeting protein translocase TatB [K03117]
BST96_08710: twin arginine-targeting protein translocase TatC [K03118]
BST96_15285: signal peptidase I [K03100; EC 3.4.21.89]
BST96_01150: signal peptidase II [K03101; EC 3.4.23.36]
